XMP biosynthesis via de novo pathway in Temnothorax curvispinosus

Class: Purine metabolism. Proteins placed by automatic annotation (unreviewed entries).

Sub-pathway: XMP from IMP
Step 1 of 1: IMP dehydrogenase (EC 1.1.1.205). Genes: LOC112453351 (A0A6J1PJM5)
  IMP + NAD(+) + H2O = XMP + NADH + H(+) [RHEA:11708]
